Lipoic acid metabolism - Rhizobium sophoriradicis CC511
KEGG pathway rsop00785
Organism: Rhizobium sophoriradicis CC511 (Prokaryotes > Bacteria > Alphaproteobacteria > Hyphomicrobiales)
Genes are placed on KEGG's reference pathway by orthology. The organism may not use every step.
Only part of this genome's gene assignments is listed here.
Class: Metabolism > Metabolism of cofactors and vitamins

[Glycine cleavage system (module M00621, partly present)]
1. Glycine + Lipoylprotein => [Protein]-S8-aminomethyldihydrolipoyllysine + CO2. Reaction R03425.
2. [Protein]-S8-aminomethyldihydrolipoyllysine + Tetrahydrofolate <=> Dihydrolipoylprotein + 5,10-Methylenetetrahydrofolate + Ammonia (R04125, EC 2.1.2.10). Catalysed by glycine cleavage system T protein (aminomethyltransferase): gcvT (N2597_09945).
3. Dihydrolipoylprotein <=> Lipoylprotein. Dihydrolipoylprotein + NAD+ <=> Lipoylprotein + NADH + H+ (R03815, EC 1.8.1.4). Catalysed by dihydrolipoyl dehydrogenase: lpdA (N2597_08575), lpdA (N2597_18900), lpdA (N2597_22415), lpdA (N2597_22650).
4. From the substrate of step 2: Glycine + Tetrahydrofolate => Ammonia + 5,10-Methylenetetrahydrofolate. Glycine + Tetrahydrofolate + NAD+ <=> 5,10-Methylenetetrahydrofolate + Ammonia + CO2 + NADH + H+ (R01221, EC 1.4.1.27). Catalysed by dihydrolipoyl dehydrogenase: lpdA; glycine cleavage system T protein (aminomethyltransferase): gcvT.

[Further reactions]
  Enzyme N6-(dihydrolipoyl)lysine <=> Enzyme N6-(lipoyl)lysine. Enzyme N6-(dihydrolipoyl)lysine + NAD+ <=> Enzyme N6-(lipoyl)lysine + NADH + H+ (R07618, EC 1.8.1.4). Catalysed by dihydrolipoyl dehydrogenase: lpdA.
  2-Oxoglutarate + Thiamin diphosphate => 3-Carboxy-1-hydroxypropyl-ThPP. 2-Oxoglutarate + Thiamin diphosphate <=> 3-Carboxy-1-hydroxypropyl-ThPP + CO2 (R00621, EC 1.2.4.2). Catalysed by 2-oxoglutarate dehydrogenase E1 component: N2597_18935.
  3-Carboxy-1-hydroxypropyl-ThPP + Enzyme N6-(lipoyl)lysine <=> [Dihydrolipoyllysine-residue succinyltransferase] S-succinyldihydrolipoyllysine + Thiamin diphosphate (R03316, EC 1.2.4.2). Catalysed by 2-oxoglutarate dehydrogenase E1 component: N2597_18935.
  [Dihydrolipoyllysine-residue succinyltransferase] S-glutaryldihydrolipoyllysine => Enzyme N6-(dihydrolipoyl)lysine + Glutaryl-CoA. Glutaryl-CoA + Enzyme N6-(dihydrolipoyl)lysine <=> CoA + [Dihydrolipoyllysine-residue succinyltransferase] S-glutaryldihydrolipoyllysine (R02571, EC 2.3.1.61). Catalysed by 2-oxoglutarate dehydrogenase E2 component (dihydrolipoamide succinyltransferase): odhB (N2597_18925).
  [Dihydrolipoyllysine-residue succinyltransferase] S-succinyldihydrolipoyllysine => Succinyl-CoA + Enzyme N6-(dihydrolipoyl)lysine. Succinyl-CoA + Enzyme N6-(dihydrolipoyl)lysine <=> CoA + [Dihydrolipoyllysine-residue succinyltransferase] S-succinyldihydrolipoyllysine (R02570, EC 2.3.1.61). Catalysed by 2-oxoglutarate dehydrogenase E2 component (dihydrolipoamide succinyltransferase): odhB.
